Isopentenyl diphosphate biosynthesis via mevalonate pathway in Morchella conica CCBAS932

Class: Isoprenoid biosynthesis. Proteins placed by automatic annotation (unreviewed entries).

Sub-pathway: isopentenyl diphosphate from (R)-mevalonate
Step 1 of 3: mevalonate kinase (EC 2.7.1.36). Genes: P167DRAFT_553724 (A0A3N4L2A4)
  (R)-mevalonate + ATP = (R)-5-phosphomevalonate + ADP + H(+) [RHEA:17065]
Step 2 of 3: phosphomevalonate kinase (EC 2.7.4.2). Genes: P167DRAFT_520921 (A0A3N4KTT8)
  (R)-5-phosphomevalonate + ATP = (R)-5-diphosphomevalonate + ADP [RHEA:16341]
Step 3 of 3: diphosphomevalonate decarboxylase (EC 4.1.1.33). Genes: P167DRAFT_556943 (A0A3N4KZN7)
  (R)-5-diphosphomevalonate + ATP = isopentenyl diphosphate + ADP + CO2 + phosphate [RHEA:23732]
